Organism: Terriglobus saanensis SP1PR4. Proteins placed by automatic annotation (unreviewed entries).

Sub-pathway: 1-deoxy-D-xylulose 5-phosphate from D-glyceraldehyde 3-phosphate and pyruvate
Step 1 of 1: 1-deoxy-D-xylulose-5-phosphate synthase (EC 2.2.1.7). Genes: dxs (AciPR4_1151, E8UXN5)
  D-glyceraldehyde 3-phosphate + pyruvate + H(+) = 1-deoxy-D-xylulose 5-phosphate + CO2 [RHEA:12605]

Pathway: 1-deoxy-D-xylulose 5-phosphate biosynthesis (metabolic intermediate biosynthesis) in Terriglobus saanensis SP1PR4.
